# Amino acid metabolism > biosynthesis > serine family > cysteine

Organism: Cardamine hirsuta
Source: MapMan bin assignment (PLAZA 5.0)

Amino acid metabolism > biosynthesis > serine family > cysteine > serine O-acetyltransferase (SAT) (5):
- CARHR045640
- CARHR087700
- CARHR107840
- CARHR243970
- CARHR270510

Amino acid metabolism > biosynthesis > serine family > cysteine > O-acetylserine sulfydrylase (OASS) (3):
- CARHR138930
- CARHR221460
- CARHR170100

Identifier: 4.1.4.2
Parent bin: Amino acid metabolism > biosynthesis > serine family
Child terms with annotated genes: Amino acid metabolism > biosynthesis > serine family > cysteine > serine O-acetyltransferase (SAT) (5); Amino acid metabolism > biosynthesis > serine family > cysteine > O-acetylserine sulfydrylase (OASS) (3)
